Organism: Aedoeadaptatus nemausensis. Proteins placed by automatic annotation (unreviewed entries).

Sub-pathway: dimethylallyl diphosphate from (2E)-4-hydroxy-3-methylbutenyl diphosphate
Step 1 of 1: 4-hydroxy-3-methylbut-2-enyl diphosphate reductase (EC 1.17.7.4). Genes: ispH (PEPNEM18_00460, A0A6V6Y0A6)
  isopentenyl diphosphate + 2 oxidized [2Fe-2S]-[ferredoxin] + H2O = (2E)-4-hydroxy-3-methylbut-2-enyl diphosphate + 2 reduced [2Fe-2S]-[ferredoxin] + 2 H(+) [RHEA:24488]
  dimethylallyl diphosphate + 2 oxidized [2Fe-2S]-[ferredoxin] + H2O = (2E)-4-hydroxy-3-methylbut-2-enyl diphosphate + 2 reduced [2Fe-2S]-[ferredoxin] + 2 H(+) [RHEA:24825]

Pathway: dimethylallyl diphosphate biosynthesis (isoprenoid biosynthesis) in Aedoeadaptatus nemausensis.
